Folate biosynthesis - Xenorhabdus doucetiae
KEGG pathway xdo00790
Organism: Xenorhabdus doucetiae (Prokaryotes > Bacteria > Enterobacteria > Xenorhabdus)
Derived from the reference map by orthology, which does not show that the pathway is active here.
Class: Metabolism > Metabolism of cofactors and vitamins

## Tetrahydrofolate biosynthesis, GTP => THF (module M00126, complete in this genome)
Step 1: GTP => Formamidopyrimidine nucleoside triphosphate. GTP + H2O <=> Formamidopyrimidine nucleoside triphosphate (R00428, EC 3.5.4.16). Catalysed by GTP cyclohydrolase IA: folE (XDD1_1438).
Step 2: Formamidopyrimidine nucleoside triphosphate => 2,5-Diaminopyrimidine nucleoside triphosphate. Formamidopyrimidine nucleoside triphosphate + H2O <=> 2,5-Diaminopyrimidine nucleoside triphosphate + Formate (R05046, EC 3.5.4.16). Catalysed by GTP cyclohydrolase IA: folE.
Step 3: 2,5-Diaminopyrimidine nucleoside triphosphate <=> 2,5-Diamino-6-(5'-triphosphoryl-3',4'-trihydroxy-2'-oxopentyl)-amino-4-oxopyrimidine (R05048, EC 3.5.4.16). Catalysed by GTP cyclohydrolase IA: folE.
Step 4: 2,5-Diamino-6-(5'-triphosphoryl-3',4'-trihydroxy-2'-oxopentyl)-amino-4-oxopyrimidine => 7,8-Dihydroneopterin 3'-triphosphate. 7,8-Dihydroneopterin 3'-triphosphate + H2O <=> 2,5-Diamino-6-(5'-triphosphoryl-3',4'-trihydroxy-2'-oxopentyl)-amino-4-oxopyrimidine (R04639, EC 3.5.4.16). Catalysed by GTP cyclohydrolase IA: folE.
Step 5: 7,8-Dihydroneopterin 3'-triphosphate => Dihydroneopterin phosphate. 7,8-Dihydroneopterin 3'-triphosphate + H2O <=> Dihydroneopterin phosphate + Diphosphate (R04638, EC 3.6.1.67). Catalysed by dihydroneopterin triphosphate diphosphatase: nudB (XDD1_2062).
Step 6: Dihydroneopterin phosphate => 7,8-Dihydroneopterin. Reaction R04621. No gene is listed for this step.
Alternative to steps 5-6: 7,8-Dihydroneopterin 3'-triphosphate => 7,8-Dihydroneopterin. 7,8-Dihydroneopterin 3'-triphosphate + 3 H2O <=> 7,8-Dihydroneopterin + 3 Orthophosphate (R04620, EC 3.1.3.1). Catalysed by alkaline phosphatase: phoA (XDD1_0658).
Step 7: 7,8-Dihydroneopterin => 6-(Hydroxymethyl)-7,8-dihydropterin. 7,8-Dihydroneopterin <=> Glycolaldehyde + 6-(Hydroxymethyl)-7,8-dihydropterin (R03504, EC 4.1.2.25). Catalysed by 7,8-dihydroneopterin aldolase/epimerase/oxygenase: folB (XDD1_3412).
Step 8: 6-(Hydroxymethyl)-7,8-dihydropterin => 6-Hydroxymethyl-7,8-dihydropterin diphosphate. ATP + 6-(Hydroxymethyl)-7,8-dihydropterin <=> AMP + 6-Hydroxymethyl-7,8-dihydropterin diphosphate (R03503, EC 2.7.6.3). Catalysed by 2-amino-4-hydroxy-6-hydroxymethyldihydropteridine diphosphokinase: folK (XDD1_3104).
Step 9: From the product of step 7: 6-(Hydroxymethyl)-7,8-dihydropterin => Dihydropteroate. 6-(Hydroxymethyl)-7,8-dihydropterin + 4-Aminobenzoate <=> Dihydropteroate + H2O (R03066, EC 2.5.1.15). Catalysed by dihydropteroate synthase: folP (XDD1_0473).
Step 10: From the product of step 8: 6-Hydroxymethyl-7,8-dihydropterin diphosphate => Dihydropteroate. 6-Hydroxymethyl-7,8-dihydropterin diphosphate + 4-Aminobenzoate <=> Diphosphate + Dihydropteroate (R03067, EC 2.5.1.15). Catalysed by dihydropteroate synthase: folP.
Step 11: Dihydropteroate => Dihydrofolate. ATP + Dihydropteroate + L-Glutamate <=> ADP + Orthophosphate + Dihydrofolate (R02237, EC 6.3.2.12, 6.3.2.17). Catalysed by dihydrofolate synthase / folylpolyglutamate synthase: folC (XDD1_2654).
Step 12: Dihydrofolate <=> Tetrahydrofolate. Tetrahydrofolate + NAD+ <=> Dihydrofolate + NADH + H+ (R00936, EC 1.5.1.3). Catalysed by dihydrofolate reductase: folA (XDD1_3392). Alternatively: Tetrahydrofolate + NADP+ <=> Dihydrofolate + NADPH + H+ (R00939, EC 1.5.1.3). Catalysed by dihydrofolate reductase: folA.

## PreQ1 biosynthesis, GTP => 7-Aminomethyl-7-deazaguanine (module M00988, complete in this genome)
Step 1: GTP => Formamidopyrimidine nucleoside triphosphate. Reaction R00428 (folE), as in step 1 of module M00126.
Step 2: Formamidopyrimidine nucleoside triphosphate => 2,5-Diaminopyrimidine nucleoside triphosphate. Reaction R05046 (folE), as in step 2 of module M00126.
Step 3: 2,5-Diaminopyrimidine nucleoside triphosphate => 2,5-Diamino-6-(5'-triphosphoryl-3',4'-trihydroxy-2'-oxopentyl)-amino-4-oxopyrimidine. Reaction R05048 (folE), as in step 3 of module M00126.
Step 4: 2,5-Diamino-6-(5'-triphosphoryl-3',4'-trihydroxy-2'-oxopentyl)-amino-4-oxopyrimidine => 7,8-Dihydroneopterin 3'-triphosphate. Reaction R04639 (folE), as in step 4 of module M00126.
Step 5: 7,8-Dihydroneopterin 3'-triphosphate => 6-Carboxy-5,6,7,8-tetrahydropterin. 7,8-Dihydroneopterin 3'-triphosphate + H2O <=> 6-Carboxy-5,6,7,8-tetrahydropterin + Acetaldehyde + Triphosphate (R09959, EC 4.1.2.50). Catalysed by 6-pyruvoyltetrahydropterin/6-carboxytetrahydropterin synthase: queD (XDD1_3175).
Step 6: 6-Carboxy-5,6,7,8-tetrahydropterin => 7-Carboxy-7-carbaguanine. 6-Carboxy-5,6,7,8-tetrahydropterin <=> 7-Carboxy-7-carbaguanine + Ammonia (R10002, EC 4.3.99.3). Catalysed by 7-carboxy-7-deazaguanine synthase: ygcF (XDD1_3176).
Step 7: 7-Carboxy-7-carbaguanine => 7-Cyano-7-carbaguanine. 2 ATP + Ammonia + 7-Carboxy-7-carbaguanine <=> 2 AMP + 2 Diphosphate + 7-Cyano-7-carbaguanine (R09978, EC 6.3.4.20). Catalysed by 7-cyano-7-deazaguanine synthase: queC (XDD1_0884).
Step 8: 7-Cyano-7-carbaguanine => 7-Aminomethyl-7-carbaguanine. 7-Aminomethyl-7-carbaguanine + 2 NADP+ <=> 7-Cyano-7-carbaguanine + 2 NADPH + 2 H+ (R07605, EC 1.7.1.13). Catalysed by 7-cyano-7-deazaguanine reductase: queF (XDD1_3320).

## Further reactions
GTP => 2,5-Diamino-6-(5-phospho-D-ribosylamino)pyrimidin-4(3H)-one. GTP + 4 H2O <=> Formate + 2,5-Diamino-6-(5-phospho-D-ribosylamino)pyrimidin-4(3H)-one + 2 Orthophosphate (R00425, EC 3.5.4.25). Catalysed by GTP cyclohydrolase II: ribA (XDD1_2202).
7,8-Dihydroneopterin 3'-triphosphate => 6-Pyruvoyltetrahydropterin. 7,8-Dihydroneopterin 3'-triphosphate <=> 6-Pyruvoyltetrahydropterin + Triphosphate (R04286, EC 4.2.3.12). Catalysed by 6-pyruvoyltetrahydropterin/6-carboxytetrahydropterin synthase: queD.
GTP => (8S)-3',8-Cyclo-7,8-dihydroguanosine 5'-triphosphate. GTP + S-Adenosyl-L-methionine + Reduced acceptor <=> (8S)-3',8-Cyclo-7,8-dihydroguanosine 5'-triphosphate + 5'-Deoxyadenosine + L-Methionine + Acceptor (R09394, EC 4.1.99.22). Catalysed by GTP 3',8-cyclase: moaA (XDD1_1469).
(8S)-3',8-Cyclo-7,8-dihydroguanosine 5'-triphosphate => Precursor Z. (8S)-3',8-Cyclo-7,8-dihydroguanosine 5'-triphosphate + H2O <=> Precursor Z + Diphosphate (R11372, EC 4.6.1.17). Catalysed by cyclic pyranopterin monophosphate synthase: moaC (XDD1_1468).
7,8-Dihydroneopterin => 7,8-Dihydroxanthopterin. 7,8-Dihydroneopterin + Oxygen <=> 7,8-Dihydroxanthopterin + Formate + Glycolaldehyde (R11037, EC 1.13.11.81). Catalysed by 7,8-dihydroneopterin aldolase/epimerase/oxygenase: folB.
7,8-Dihydroneopterin <=> 7,8-Dihydromonapterin (R11073, EC 5.1.99.8). Catalysed by 7,8-dihydroneopterin aldolase/epimerase/oxygenase: folB.
Dihydrofolate <=> Folate. Dihydrofolate + NAD+ <=> Folate + NADH + H+ (R02235, EC 1.5.1.3). Catalysed by dihydrofolate reductase: folA.
Folate => Tetrahydrofolate. Tetrahydrofolate + 2 NAD+ <=> Folate + 2 NADH + 2 H+ (R00937, EC 1.5.1.3). Catalysed by dihydrofolate reductase: folA.
Tetrahydrofolate <=> THF-L-glutamate. ATP + Tetrahydrofolate + L-Glutamate <=> ADP + Orthophosphate + THF-L-glutamate (R00942, EC 6.3.2.17). Catalysed by dihydrofolate synthase / folylpolyglutamate synthase: folC.
Folate => Tetrahydrofolate. Tetrahydrofolate + 2 NADP+ <=> Folate + 2 NADPH + 2 H+ (R00940, EC 1.5.1.3). Catalysed by dihydrofolate reductase: folA.
Dihydrofolate <=> Folate. Dihydrofolate + NADP+ <=> Folate + NADPH + H+ (R02236, EC 1.5.1.3). Catalysed by dihydrofolate reductase: folA.
7,8-Dihydrobiopterin => Tetrahydrobiopterin. Tetrahydrobiopterin + NADP+ <=> 7,8-Dihydrobiopterin + NADPH + H+ (R11765, EC 1.5.1.3). Catalysed by dihydrofolate reductase: folA.
Chorismate => 4-Amino-4-deoxychorismate. Chorismate + L-Glutamine <=> 4-Amino-4-deoxychorismate + L-Glutamate (R01716, EC 2.6.1.85). Catalysed by para-aminobenzoate synthetase component II: pabA (XDD1_3669); para-aminobenzoate synthetase component I: pabB (XDD1_1734); para-aminobenzoate synthetase: pab (XDD1_3339).
4-Amino-4-deoxychorismate => 4-Aminobenzoate. 4-Amino-4-deoxychorismate <=> 4-Aminobenzoate + Pyruvate (R05553, EC 4.1.3.38). Catalysed by 4-amino-4-deoxychorismate lyase: pabC (XDD1_2500).
THF-polyglutamate <=> THF-polyglutamate. ATP + THF-polyglutamate(n) + L-Glutamate <=> ADP + Orthophosphate + THF-polyglutamate(n+1) (R04241, EC 6.3.2.17). Catalysed by dihydrofolate synthase / folylpolyglutamate synthase: folC.

## Modules complete in this genome
Tetrahydrofolate biosynthesis, GTP => THF (M00126)
Molybdenum cofactor biosynthesis, GTP => molybdenum cofactor (M00880)
PreQ1 biosynthesis, GTP => 7-Aminomethyl-7-deazaguanine (M00988)
